One subsystem of EMBL GEMs Amycolatopsis sacchari DSM 44468, a genome-scale metabolic model of Amycolatopsis sacchari DSM 44468: 7 reactions and 4 genes.
The model file names no subsystems; reactions are grouped by the subsystem or pathway that their identifiers have in BiGG, VMH, KEGG or MetaCyc, so a group may be only a fragment of its pathway.

1. FMNH2 dependent monooxygenase
   Reduced FMN + O2 + Taurine => Aminoacetaldehyde + FMN + H+ + H2O + Sulfite  (cytosol)
   Genes: WP_091516445.1

2. Aminoacetaldehyde oxidation
   Aminoacetaldehyde + H2O + NAD+ => Glycine + 2 H+ + NADH  (cytosol)
   Genes: WP_091510394.1

3. Sulfite reductase (NADPH2), EC 1.8.1.2
   5 H+ + 3 NADPH + Sulfite => 3 H2O + Hydrogen sulfide + 3 NADP+  (cytosol)

4. MSHAMID
   H2O + Bimane conjugated mycothiol (mtb) => 1D-myo-inositol 2-deoxy-D-glucopyranoside + Acetyl-cystine-bimane  (cytosol)
   Genes: WP_091516897.1

5. Mycothiol synthase
   Acetyl-CoA + Cys-1D-myo-inositol 2-deoxy-D-glucopyranoside => CoA + Mycothiol (reduced)  (cytosol)
   Genes: WP_091506363.1

6. Metanesulfonate reductase  NADPH2, EC 1.8.2.2
   3 H2O + 3 NADP+ + Methanethiol <=> 4 H+ + Methanesulfonate + 3 NADPH  (cytosol)

7. PAPSSH, EC 3.6.2.2
   H2O + 3'-Phosphoadenylyl sulfate => 2 H+ + Adenosine 3',5'-bisphosphate + Sulfate  (cytosol)

Subsystem: Sulfur metabolism